Glycoside Hydrolase family GH1 (part 1 of 2)
============================================

CAZy family.
Known Activities: β-glucosidase (EC 3.2.1.21); β-galactosidase (EC 3.2.1.23); β-mannosidase (EC 3.2.1.25); β-glucuronidase (EC 3.2.1.31); β-D-fucosidase (EC 3.2.1.38); phlorizin hydrolase (EC 3.2.1.62); exo-β-1,4-glucanase (EC 3.2.1.74); 6-phospho-β-galactosidase (EC 3.2.1.85); 6-phospho-β-glucosidase (EC 3.2.1.86); strictosidine β-glucosidase (EC 3.2.1.105); lactase (EC 3.2.1.108); amygdalin β-glucosidase (EC 3.2.1.117); prunasin β-glucosidase (EC 3.2.1.118); raucaffricine β-glucosidase (EC 3.2.1.125); thioglucosidase (EC 3.2.1.147); β-primeverosidase (EC 3.2.1.149); isoflavonoid 7-O-β-apiosyl-β-glucosidase (EC 3.2.1.161); hydroxyisourate hydrolase (EC 3.-.-.-); β-glycosidase (EC 3.2.1.-)
Mechanism: Retaining
Clan: GH-A
3D Structure Status: ( β / α ) 8
Catalytic Nucleophile/Base: Glu (experimental)
Catalytic Proton Donor: Glu (experimental); absent in plant myrosinases

Characterized enzymes:
multifunctional β-glycosidase (β-Gly; Asβ-Gly; ASAC_1390), EC 3.2.1.21, 3.2.1.23 - Acidilobus saccharovorans 345-15; GenBank ADL19795.1; UniProt D9PZ08; PDB 4HA3, 4HA4
β-glucosidase (BglAc; GU345_04930), EC 3.2.1.21 - Acidilobus sp.; GenBank NAZ39353.1; UniProt A0A6G3LSJ2
β-glucosidase (Cmaq_0408), EC 3.2.1.21 - Caldivirga maquilingensis IC-167; GenBank ABW01253.1; UniProt A8MBR0
β-glucosidase (Cmaq_0652), EC 3.2.1.21 - Caldivirga maquilingensis IC-167; GenBank ABW01492.1; UniProt A8MCI6
β-galactosidase (PTO1453), EC 3.2.1.23 - Picrophilus torridus DSM 9790; GenBank AAT44038.1; UniProt Q6KZ14
β-galactosidase (CelB), EC 3.2.1.23 - Pyrococcus furiosus B232; GenBank AHW49177.1; UniProt Q51723
β-mannosidase (BglB;PF0356), EC 3.2.1.25 - Pyrococcus furiosus DSM 3638; GenBank AAL80480.1; UniProt Q8U3U9
β-glucosidase / β-rutinosidase (Cel1A; CelB; BGLPf; PfBgl1; PFTG; PF0073; Pf-β-gly), EC 3.2.1.21, 3.2.1.- - Pyrococcus furiosus DSM 3638; GenBank AAL80197.1; UniProt E7FHY4, Q51723; PDB 3APG, 3WDP, 3WQ8
β-mannosidase / β-galactosidase (BmnA;PF1208), EC 3.2.1.23, 3.2.1.25 - Pyrococcus furiosus DSM 3638; GenBank AAL81332.1; UniProt E7FHC0, Q51733
β-glucosidase (BglA; Bgl; PF0442) (Cel1B), EC 3.2.1.21 - Pyrococcus furiosus DSM 3638; GenBank AAL80566.1; UniProt E7FI48, Q9HHB3
alkyl β-glucosidase (membrane-bound) (BGPh; BglA; PH0366), EC 3.2.1.21 - Pyrococcus horikoshii OT3; GenBank BAA29440.1; UniProt O58104; PDB 1VFF
β-mannosidase (BglB;PH0501), EC 3.2.1.25 - Pyrococcus horikoshii OT3; GenBank BAA29589.1; UniProt O58237
β-galactosidase, EC 3.2.1.23 - Pyrococcus woesei; GenBank AAB97862.1; UniProt O52629
β-glycosidase (Bgly;SSG), EC 3.2.1.21 - Saccharolobus shibatae; GenBank AAA79030.1; UniProt P50388
β-glycosidase / β-galactosidase, EC 3.2.1.21, 3.2.1.23 - Saccharolobus solfataricus DSM1616; GenBank CAA34074.1; UniProt P14288
β-glycosidase S (LacS; Ss-β-gly; SSO3019), EC 3.2.1.21, 3.2.1.23 - Saccharolobus solfataricus P2; GenBank AAK43121.1; UniProt A0A0E3K5E4, G8GCT7, P22498; PDB 1GOW, 1UWI, 1UWQ, 1UWR, 1UWS, 1UWT, 1UWU, 2CEQ, 2CER, 4EAM, 4EAN, 5I3D, 5IXE, 7UZ1, 7UZ2
β-glycosidase (BgaS;Saci_1849), EC 3.2.1.21 - Sulfolobus acidocaldarius DSM 639; GenBank AAY81155.1; UniProt P14288
β-glycosidase (TK1827), EC 3.2.1.21 - Thermococcus kodakarensis KOD1; GenBank BAD86016.1; UniProt Q5JDV2
β-glycosidase (Tkbgly;TK1761), EC 3.2.1.21, 3.2.1.23 - Thermococcus kodakarensis KOD1; GenBank BAA78713.1; UniProt Q5JDT7, Q9YGB8
β-glucosidase (BglT), EC 3.2.1.21 - Thermococcus sp. AL662; GenBank CAA94187.1; UniProt O08324
β-glucosidase (TsBGL; B6U94_07015), EC 3.2.1.21 - Thermofilum sp. ex4484_79; GenBank OYT30282.1; UniProt A0A256XQM7; PDB 7F1N
multi-functionnal β-glucosidase and β-galactosidase (TVG0691226), EC 3.2.1.21, 3.2.1.23 - Thermoplasma volcanium GSS1; GenBank BAB59827.1; UniProt Q97AX4
β-glucosidase (Tα-β-gly;Gly), EC 3.2.1.21 - Thermosphaera aggregans M11TL; GenBank AAD43138.1; UniProt Q9YGA8; PDB 1QVB
β-glucosidase (Vul_Bgl1A), EC 3.2.1.21 - uncultured archaeon; GenBank QGN01269.1
β-glucosidase (Bgl1), EC 3.2.1.21, 3.2.1.38, 3.2.1.108 - uncultured archaeon; GenBank CDG15325.1; UniProt W8W3B8
exo-β-glucosidase 1A (BglA; AtBgl1A; Glc1A; β-G; HtBgl; Cthe_0212) (Bgl1A), EC 3.2.1.21 - Acetivibrio thermocellus ATCC 27405; GenBank CAA42814.1; UniProt P26208; PDB 5OGZ, 8IVY, 9IQB, 9UPT
β-glucosidase (Acel_0133), EC 3.2.1.21 - Acidothermus cellulolyticus 11B; GenBank ABK51908.1; UniProt A0LR48
β-glucosidase (Abg; E-BGOSAG), EC 3.2.1.21 - Agrobacterium sp. ATCC21400; GenBank AAA22085.1; UniProt P12614
β-glucosidase (AacGH1), EC 3.2.1.21 - Alicyclobacillus acidiphilus; GenBank WP_067621817.1; PDB 6ZIV
β-glycosidase (GlyB;Aaci_1895), EC 3.2.1.21, 3.2.1.23 - Alicyclobacillus acidocaldarius subsp. acidocaldarius DSM 446; GenBank ACV58907.1; UniProt C8WXU5, Q0R5R7
β-glucosidase (Aflv_2360), EC 3.2.1.21 - Anoxybacillus flavithermus WK1; GenBank ACJ34717.1; UniProt B7GM33
β-glucosidase (DT-Bgl; F510_1729), EC 3.2.1.21 - Anoxybacillus gonensis DT3-1; GenBank EMI10421.1
β-glucosidase (BglZ), EC 3.2.1.21 - Bacillus amyloliquefaciens ABBD; GenBank AFS64714.1; UniProt J9ZZW8
BLi04199 / BL01946, EC 3.2.1.21 - Bacillus licheniformis DSM 13 = ATCC 14580; GenBank AAU43012.1; UniProt Q65D52
6-P-β-glucosidase (BglH; BlBglH; BLi04214; BL00212), EC 3.2.1.86 - Bacillus licheniformis DSM 13 = ATCC 14580; GenBank AAU43027.1; UniProt Q65D37; PDB 6WGD
BLi00387 or BL01718 (YckE; BlBglC), EC 3.2.1.38 - Bacillus licheniformis DSM 13 = ATCC 14580; GenBank AAU39345.1; UniProt Q65NL9; PDB 7M1R
β-4,6-pyruvated-galactosidase (ORF1119), EC 3.2.1.23, 3.2.1.- - Bacillus sp. (in: firmicutes) HMA207; GenBank BBF98480.1; PDB 5YHS, 5YIF
β-glucosidase (Bgl1A; BsBgl1A), EC 3.2.1.21 - Bacillus sp. CGMCC 1.16541; GenBank QMX85751.1; UniProt A0A7G5WHW4
[gellan] β-glucosidase A (BglA), EC 3.2.1.21 - Bacillus sp. GL1; GenBank BAA36160.1; UniProt Q9ZNN7
aryl β-glucosidase (BglC), EC 3.2.1.21 - Bacillus sp. SJ-10; GenBank AHC94275.1; UniProt V9VGK4
6-P-β-glucosidase D (BglD;l YdhP; BSU05840), EC 3.2.1.86 - Bacillus subtilis subsp. subtilis str. 168; GenBank BAA19708.1; UniProt A0A6M3Z8A5, O05508
6-P-β-glucosidase A (BglA; BSU40110), EC 3.2.1.86 - Bacillus subtilis subsp. subtilis str. 168; GenBank AAA22660.1; UniProt A0A6M4JR50, P42973
6-P-β-glucosidase 1 / H (BglH; N17D; BSU39260), EC 3.2.1.86 - Bacillus subtilis subsp. subtilis str. 168; GenBank CAB15962.2; UniProt A0A6M3ZHY9, P40740
6-P-β-glucosidase C (BglC; YckE; BSU03410), EC 3.2.1.86 - Bacillus subtilis subsp. subtilis str. 168; GenBank CAB12135.1; UniProt A0A6M3ZAF5, P42403
β-glucosidase / β-xylosidase (BglB;P11-6B), EC 3.2.1.21, 3.2.1.37 - bacterium enrichment culture clone P11-6B; GenBank ADT62000.1; UniProt E9KYU3
α-1,5-L-arabinofuranosidase (BAD_0156; BAD0156), EC 3.2.1.- - Bifidobacterium adolescentis ATCC 15703; GenBank BAF38937.1; UniProt A0ZZQ4
β-glucosidase (BaBgl3B; BAD_1287), EC 3.2.1.21 - Bifidobacterium adolescentis ATCC 15703; GenBank BAF40068.1; UniProt A1A2Y5
β-glucosidase (Bbg572), EC 3.2.1.21 - Bifidobacterium animalis subsp. lactis; GenBank AFS33105.1; UniProt J9XU85
β-glucosidase / β-D-fucosidase, EC 3.2.1.21, 3.2.1.38 - Bifidobacterium breve 203 / clb; GenBank BAA19881.1; UniProt P94248
β-glucosidase / cellodextrinase (CldC; Bbr_0109), EC 3.2.1.21 - Bifidobacterium breve UCC2003; GenBank ACT78497.1; UniProt F1LL52
β-glucosidase (Bgl13; Calkr_2207), EC 3.2.1.21 - URL Caldicellulosiruptor acetigenus I77R1B; GenBank ADQ41669.1; UniProt E4S6B1
β-glucosidase / cellodextrinase (CbBgl1A;CbCdx1A;Athe_0458) (Bgl1A=Cdx1A), EC 3.2.1.21 - Caldicellulosiruptor bescii DSM 6725; GenBank ACM59590.1; UniProt B9MNR1; PDB 9UCT
β-glycosidase (CoGH1A; Calow_0296), EC 3.2.1.21, 3.2.1.23 - Caldicellulosiruptor owensensis OL; GenBank ADQ03897.1; UniProt E4Q361; PDB 8ZTW
β-glucosidase A (BglA), EC 3.2.1.21 - Caldicellulosiruptor saccharolyticus; GenBank CAA31087.1; UniProt P10482
β-glucosidase (BglA;Csac_1089), EC 3.2.1.21 - Caldicellulosiruptor saccharolyticus DSM 8903; GenBank ABP66702.1; UniProt A4XIG7; PDB 9GCI, 9GCJ
β-galactosidase, EC 3.2.1.23 - Caldicellulosiruptor sp. enrichment culture clone YTY-70; GenBank AFQ98284.1; UniProt J7KFN3
β-glucosidase (BlgA), EC 3.2.1.21 - Caldicellulosiruptor sp. F32; GenBank AFO70070.1; UniProt I7DLX2; PDB 9W4B, 9W4F
β-glucosidase (CCNA_02220), EC 3.2.1.21 - Caulobacter vibrioides NA1000; GenBank ACL95685.1; UniProt A0A0H3C9V1, B8GXX8
β-glucosidase (Cba4), EC 3.2.1.21 - Cellulomonas biazotea ATCC 486; GenBank ASU50143.1; UniProt A0A223PXT5
cellobiase / β-glucosidase (Cba3), EC 3.2.1.21 - Cellulomonas biazotea ATCC 486; GenBank AEM45802.1; UniProt G1C1T5; PDB 8ZNV, 8ZNW
β-glucosidase (CfBgl1;Celf_2783), EC 3.2.1.21 - Cellulomonas fimi ATCC 484; GenBank AEE46907.1; UniProt F4H7E6
β-glucosidase (Cfla_1084), EC 3.2.1.21 - Cellulomonas flavigena DSM 20109; GenBank ADG73989.1; UniProt D5ULE7
β-glucosidase (Rsph17025_1146), EC 3.2.1.21 - Cereibacter sphaeroides ATCC 17025; GenBank ABP70047.1; UniProt A4WRN3
β-glucosidase A (BglA;BG), EC 3.2.1.21 - Clostridium cellulovorans; GenBank AAQ00997.1; UniProt Q53EH2; PDB 3AHX
6-P-β-glucosidase (AbgA), EC 3.2.1.86 - Clostridium longisporum; GenBank AAC05714.1; UniProt Q46130
β-4,6-pyruvated-galactosidase (BglC1; BglC; Cspa_c09660), EC 3.2.1.23, 3.2.1.- - Clostridium saccharoperbutylacetonicum N1-4(HMT); GenBank AGF54742.1; UniProt M1MT62
β-glucosidase (Bgl1c1), EC 3.2.1.21 - Colwellia sp. D5; GenBank BAU61808.1; UniProt A0A140JXI1
β-glucosidase (Bgl1d1), EC 3.2.1.21 - Colwellia sp. D7; GenBank BAU61811.1; UniProt A0A140JXI4
β-glucosidase (Bgl1e1), EC 3.2.1.21 - Colwelliaceae bacterium D8; GenBank BAU61813.1; UniProt A0A140JXI6
β-glucosidase (Bgl1e2), EC 3.2.1.21 - Colwelliaceae bacterium D8; GenBank BAU61814.1; UniProt A0A140JXI7
b-(6 phospho)-glucosidase (ESA_02547), EC 3.2.1.86 - Cronobacter sakazakii ATCC BAA-894; GenBank ABU77792.1; UniProt A7MJ23
β-glucosidase (Deide_00550), EC 3.2.1.21 - Deinococcus deserti VCD115; GenBank ACO44852.1; UniProt C1CXP6
β-glucosidase A (BglA;DP2448), EC 3.2.1.21 - Desulfotalea psychrophila LSv54; GenBank CAG37177.1; UniProt Q6AKE8
β-glucosidase (Bgl59; WH91_09215), EC 3.2.1.21 - Devosia psychrophila Cr7-05; GenBank KKC33216.1
β-glucosidase (DtGH; DICTH_1689), EC 3.2.1.21 - Dictyoglomus thermophilum H-6-12; GenBank ACI19973.1; UniProt B5YAN1
β-glucosidase (DturβGlu; Dtur_0462), EC 3.2.1.21 - Dictyoglomus turgidum DSM 6724; GenBank ACK41762.1; UniProt B8E1X9
β-galactosidase (Dtur_1799), EC 3.2.1.21 - Dictyoglomus turgidum DSM 6724; GenBank ACK43071.1; UniProt B8E0Q1
6-P-β-glucosidase (AscB;ECs3572), EC 3.2.1.86 - Escherichia coli O157:H7 str. Sakai; GenBank BAB36995.1; UniProt Q8X841
6-P-β-glucosidase (BglB;b3721), EC 3.2.1.86 - Escherichia coli str. K-12 substr. MG1655; GenBank AAC76744.1; UniProt P11988
6-P-β-glucosidase 2 (AscB;b2716), EC 3.2.1.86 - Escherichia coli str. K-12 substr. MG1655; GenBank AAA69226.1; UniProt P24240
6-P-β-glucosidase A (BglA;b2901), EC 3.2.1.86 - Escherichia coli str. K-12 substr. MG1655; GenBank AAC75939.1; UniProt Q46829; PDB 2XHY
β-glucosidase (BglA;EaBglA;EaBgl1A;Eab7_0297), EC 3.2.1.21 - Exiguobacterium antarcticum B7 Eab7; GenBank AFS69459.1; UniProt A0ABF7PFW8, K0A8J9; PDB 5DT5, 5DT7
β-glucosidase (EAT1b_2183), EC 3.2.1.21 - Exiguobacterium sp. AT1b; GenBank ACQ71106.1; UniProt C4L1S4; PDB 6WIU
β-glucosidase (BglA), EC 3.2.1.21 - Exiguobacterium sp. DAU5; GenBank ADK47980.1; UniProt E0X9H4
β-glucosidase / β-glucosaccharase (BglG), EC 3.2.1.21 - Exiguobacterium sp. GXG2; GenBank AKA66375.1; UniProt A0A0E3GPF8
β-glucosidase (FiBgl1A) (Bgl1A), EC 3.2.1.21 - Fervidobacterium islandicum; GenBank CCA60742.1; UniProt G8YZD7
β-glucosidase (Fnod_1558), EC 3.2.1.21 - Fervidobacterium nodosum Rt17-B1; GenBank ABS61401.1; UniProt A7HNB8
β-glucosidase (BglA), EC 3.2.1.21 - Fervidobacterium sp. YNP; GenBank AAN60220.1; UniProt Q8GKQ8
6-P-β-glucosidase (PbgA), EC 3.2.1.86 - Fusobacterium mortiferum; GenBank AAB49339.1; UniProt P94793
β-galactosidase (GKGal1A;GK2337) (Gal1A), EC 3.2.1.23 - Geobacillus kaustophilus HTA426; GenBank BAD76622.1; UniProt Q5KXG4
6-phospho-β-glycosidase (GK3214), EC 3.2.1.85, 3.2.1.86 - Geobacillus kaustophilus HTA426; GenBank BAD77499.1; UniProt Q5KUY7
6-phospho-β-glycosidase (GK1856), EC 3.2.1.85, 3.2.1.86 - Geobacillus kaustophilus HTA426; GenBank BAD76141.1; UniProt Q5KYU5
6-P-β-glucosidase (CelA; Cel1A), EC 3.2.1.86 - Geobacillus stearothermophilus T-1; GenBank QKV28200.1; UniProt A0A7D5ABA8
bifunctional 6-P-β-galactosidase / 6-P-β-glucosidase (Gan1D), EC 3.2.1.85, 3.2.1.86 - Geobacillus stearothermophilus T-1; GenBank AHL67640.1; UniProt W8QF82; PDB 4ZE4, 4ZE5, 4ZEH, 4ZEN, 4ZEP, 4ZFM, 5OK7, 5OKA, 5OKB, 5OKE, 5OKG, 5OKH, 5OKJ, 5OKK, 5OKQ, 5OKR, 5OKS, 8B80, 8B81
β-glucosidase (HCH_06907), EC 3.2.1.21 - Hahella chejuensis KCTC 2396; GenBank ABC33525.1; UniProt Q2S749
β-glucosidase (BglA;BH1923), EC 3.2.1.21 - Halalkalibacterium halodurans C-125; GenBank BAB05642.1; UniProt Q9KBK3
β-galactosidase (BgalH), EC 3.2.1.23 - Halomonas sp. S62; GenBank AFA35120.1; UniProt H6WX44
β-glucosidase A (BglA; HoBGLA; Hore_15280), EC 3.2.1.21 - Halothermothrix orenii H 168; GenBank ACL70277.1; UniProt B8CYA8; PDB 3TA9, 4PTV, 4PTW, 4PTX
β-glucosidase (BglD5; JMA_34740), EC 3.2.1.21 - Jeotgalibacillus malaysiensis D5; GenBank AJD92791.1; UniProt A0A0B5ARU7
6-P-β-glucosidase (BglB), EC 3.2.1.86 - Klebsiella aerogenes AN292; GenBank AAM82757.1; UniProt Q8KP24
6-P-β-glucosidase / phospho-cellobiase (CasB), EC 3.2.1.86 - Klebsiella oxytoca P2; GenBank AAB51564.1; UniProt Q48409
[ginsenoside] β-glucosidase (KfGH01W; Kfla_5268), EC 3.2.1.21 - Kribbella flavida DSM 17836; GenBank ADB34282.1; UniProt D2PL27; PDB 6M6L, 6M6M
6-P-β-galactosidase, EC 3.2.1.85 - Lacticaseibacillus casei; GenBank AAD15134.1; UniProt P14696
aryl 6-P-β-glucosidase (BglH;BglT), EC 3.2.1.86 - Lactiplantibacillus plantarum B21; GenBank CAA75906.1; UniProt O86291
β-galactosidase (Pbg6; lp_3011), EC 3.2.1.23 - Lactiplantibacillus plantarum WCFS1; GenBank CAD65191.1; UniProt F9USD8
6-P-β-galactosidase (Pbg5; lp_2778), EC 3.2.1.85 - Lactiplantibacillus plantarum WCFS1; GenBank CAD65007.1; UniProt F9URP7
β-galactosidase (Pbg7; lp_3132), EC 3.2.1.23 - Lactiplantibacillus plantarum WCFS1; GenBank CAD65295.1; UniProt F9USP2
6-P-β-galactosidase / 6-P-β-glucosidase (Pbg9; lp_3525), EC 3.2.1.85, 3.2.1.86 - Lactiplantibacillus plantarum WCFS1; GenBank CAD65609.1; UniProt F9UUI9
β-galactosidase (Bgl; lp_3629), EC 3.2.1.23 - Lactiplantibacillus plantarum WCFS1; GenBank CAD65701.1; UniProt F9ULH8, Q88S20; PDB 5NAQ, 5NAV
β-galactosidase (Pbg2; lp_0906), EC 3.2.1.23 - Lactiplantibacillus plantarum WCFS1; GenBank CAD63475.1; UniProt F9UMA9
β-galactosidase (Pbg1; LpPbg1; lp_0440), EC 3.2.1.23 - Lactiplantibacillus plantarum WCFS1; GenBank CAD63073.1; UniProt F9UU25; PDB 3QOM, 4GZE
6-P-β-galactosidase / β-galactosidase (Pbg3; lp_1401), EC 3.2.1.23, 3.2.1.85 - Lactiplantibacillus plantarum WCFS1; GenBank CAD63872.1; UniProt F9UNF5
6-P-β-galactosidase (Pbg4; lp_2777), EC 3.2.1.85 - Lactiplantibacillus plantarum WCFS1; GenBank CAD65006.1; UniProt F9URP6
β-galactosidase (Pbg8; lp_3512), EC 3.2.1.23 - Lactiplantibacillus plantarum WCFS1; GenBank CAD65597.1; UniProt F9UUH7
6-P-β-galactosidase, EC 3.2.1.85 - Lactobacillus acidophilus; GenBank BAA07122.1; UniProt P50977
6-P-β-glucosidase (Pbg1; LGAS_0185), EC 3.2.1.86 - Lactobacillus gasseri ATCC 33323 = JCM 1131; GenBank ABJ59596.1; UniProt A0A830PMB8, Q046M6
6-P-β-galactosidase (LacG1; LGAS_0344), EC 3.2.1.85 - Lactobacillus gasseri ATCC 33323 = JCM 1131; GenBank ABJ59750.1; UniProt A0A805ZFN4, Q045X2
6-P-β-galactosidase (LacG2; LGAS_0502), EC 3.2.1.85 - Lactobacillus gasseri ATCC 33323 = JCM 1131; GenBank ABJ59900.1; UniProt A0A805ZG68, Q045H2
6-P-β-glucosidase (Pbg2; LGAS_1668), EC 3.2.1.86 - Lactobacillus gasseri ATCC 33323 = JCM 1131; GenBank ABJ60960.1; UniProt A0A805ZJ83, Q041B2
6-P-β-galactosidase 1 (Pbg1), EC 3.2.1.86 - Lactobacillus gasseri JCM1031; GenBank BAA20086.1; UniProt O06532, Q588H0
6-P-β-galactosidase II (Pbg2), EC 3.2.1.85 - Lactobacillus gasseri JCM1031; GenBank BAA25004.1; UniProt O50658
b-(6 phospho)-glucosidase (llmg_1046), EC 3.2.1.86 - Lactococcus cremoris subsp. cremoris MG1363; GenBank CAL97639.1; UniProt A2RK29
6-P-β-galactosidase (LacG), EC 3.2.1.85 - Lactococcus lactis Z268; GenBank AAA25183.1; UniProt P11546; PDB 1PBG, 2PBG, 3PBG, 4PBG
β-glycosidase (M-GH1; TY87_18135), EC 3.2.1.21, 3.2.1.23 - Marinomonas sp. BSi20584; GenBank PJE53865.1; UniProt A0A2M8K1U8; PDB 8PUO
β-glucosidase (BglM1;Mmwyl1_4295) (cold-active), EC 3.2.1.21 - Marinomonas sp. MWYL1; GenBank ABR73190.1; UniProt A6W3B1
β-glucosidase (Mrub_0288), EC 3.2.1.21 - Meiothermus ruber DSM 1279; GenBank ADD27066.1; UniProt D3PLV5
β-glucosidase MCA1578 (Bgl), EC 3.2.1.21 - Methylococcus capsulatus str. Bath; GenBank AAU92142.1; UniProt Q608B9
β-glycosidase (BGL167;BglG167c), EC 3.2.1.21, 3.2.1.- - Microbacterium sp. Gsoil167; GenBank AGA60135.1; UniProt L0ELG0; PDB 4R27
β-glucosidase (Glu1A; MaGlu1A), EC 3.2.1.21 - Microbulbifer sp. ALW1; GenBank QRV71704.1; UniProt A0A894K106
β-glucosidase (Bgl;BglU), EC 3.2.1.21 - Micrococcus antarcticus; GenBank ACM66669.1; UniProt A0A0Y0GAW6, A0A0Y0KCV2, A0A0Y0M4F4, B9V8P5; PDB 3W53
β-glucosidase (MSMEG_5142), EC 3.2.1.21 - Mycolicibacterium smegmatis MC2 155; GenBank ABK71329.1; UniProt A0R2K0, I7GEU5
β-glucosidase (BglA), EC 3.2.1.21 - Niallia circulans subsp. alkalophilus; GenBank AAA22266.1; UniProt Q03506; PDB 1QOX
6-P-β-glucosidase (OB2763), EC 3.2.1.86 - Oceanobacillus iheyensis HTE831; GenBank BAC14719.1; UniProt Q8EMS8
6-P-β-glucosidase (BglD;OEOE_0224), EC 3.2.1.86 - Oenococcus oeni PSU-1; GenBank ABJ56211.1; UniProt Q04H61
6P-β-glucosidase (CelD;OEOE_0341), EC 3.2.1.86 - Oenococcus oeni PSU-1; GenBank ABJ56315.1; UniProt Q04GV7
β-glucosidase (Bgl1b1), EC 3.2.1.21 - OM182 bacterium D4; GenBank BAU61806.1; UniProt A0A140JXH9
β-glucosidase (AheGH1), EC 3.2.1.21, 3.2.1.38, 3.2.1.- - Paenalicyclobacillus herbarius A0A8I3B065 6YN7[A,B,C,D]
β-glucosidase (BglPm; KNP414_03656), EC 3.2.1.21 - Paenibacillus mucilaginosus KNP414; GenBank AEI42200.1; UniProt F8FFH2
β-glucosidase A (BglA), EC 3.2.1.21 - Paenibacillus polymyxa; GenBank AAA22263.1; UniProt P22073; PDB 1BGA, 1BGG, 1E4I, 1TR1, 1UYQ, 6QWI, 6R4K
β-glucosidase B (BglB), EC 3.2.1.21 - Paenibacillus polymyxa; GenBank AAA22264.1; UniProt P22505; PDB 2JIE, 2O9P, 2O9R, 2O9T, 2Z1S
β-glucosidase (BglA), EC 3.2.1.21 - Paenibacillus sp. HC1; GenBank BAE48718.1; UniProt Q2WGB4
β-1,4-glucosidase (Gluc1C), EC 3.2.1.21 - Paenibacillus sp. ICGEB2008 / MTCC 5639; GenBank AFQ36783.1; UniProt J7IJ95
β-glucosidase (Bg1Pa), EC 3.2.1.21 - Paenibacillus xylanivorans A59; GenBank WP_053780132.1; UniProt A0A0N0UI50
β-glucosidase A, EC 3.2.1.21 - Pantoea agglomerans WD4 WILD STRAIN; GenBank CAA56282.1; UniProt Q59437
β-glucosidase (amb0219), EC 3.2.1.21 - Paramagnetospirillum magneticum AMB-1; GenBank BAE49023.1; UniProt Q2WAV2
6-P-β-glucosidase (AscB), EC 3.2.1.21, 3.2.1.86 - Pectobacterium carotovorum subsp. carotovorum LY34; GenBank AAT45375.1; UniProt Q6IV14
6-P-β-glucosidase (BglA), EC 3.2.1.21, 3.2.1.86 - Pectobacterium carotovorum subsp. carotovorum LY34; GenBank AAV37466.1; UniProt Q5UAU4
β-glucosidase (CasB), EC 3.2.1.21 - Pectobacterium carotovorum subsp. carotovorum LY34; GenBank AAX57580.1; UniProt Q4VK76
β-glucosidase (BglY), EC 3.2.1.21 - Pectobacterium carotovorum subsp. carotovorum LY34; GenBank AAX76617.1; UniProt Q2TI56
β-glucosidase (CelG), EC 3.2.1.21 - Pectobacterium carotovorum subsp. carotovorum LY34; GenBank ABL14155.1; UniProt A1C3J9
β-glucosidase (Pmob_0493), EC 3.2.1.21 - Petrotoga mobilis SJ95; GenBank ABX31229.1; UniProt A9BFQ9
β-glucosidase (PsBG1;NC395_02555), EC 3.2.1.21 - Prevotella sp.; GenBank MCM1022925.1; PDB 9QQO
β-glucosidase (BglAch;Achl_0421), EC 3.2.1.21 - Pseudarthrobacter chlorophenolicus A6; GenBank ACL38420.1; UniProt B8HAF9
β-glucosidase (Bgl;Tt-BGL;Theth_1013), EC 3.2.1.21 - Pseudothermotoga thermarum DSM 5069; GenBank AEH51094.1; UniProt F7YX70
β-glucosidase (Rpal_1936), EC 3.2.1.21 - Rhodopseudomonas palustris TIE-1; GenBank ACF00459.1; UniProt B3Q9I7
β-glucosidase (Rcas_0521), EC 3.2.1.21 - Roseiflexus castenholzii DSM 13941; GenBank ABU56651.1; UniProt A7NGQ8
cellodextrin glucohydrolase (Ccel_0374), EC 3.2.1.21, 3.2.1.23, 3.2.1.74 - Ruminiclostridium cellulolyticum H10; GenBank ACL74759.1; UniProt B8I5U2
β-glucosidase (RUM_10120), EC 3.2.1.21 - Ruminococcus champanellensis 18P13 = JCM 17042; GenBank CBL17177.1; UniProt D4LC32
β-glucosidase (BglSk; GCM10010969_19110), EC 3.2.1.21 - Saccharibacillus kuerlensis CGMCC 1.6964; GenBank GGN99186.1; UniProt A0ABQ2L127
β-glucosidase 1B (Sde_1394) (Bgl1B), EC 3.2.1.21 - Saccharophagus degradans 2-40; GenBank ABD80656.1; UniProt Q21KX3
β-glucosidase 1A (Sde_3603) (Bgl1A), EC 3.2.1.21 - Saccharophagus degradans 2-40; GenBank ABD82858.1; UniProt Q21EM1
6-P-β-glucosidase (BglB;SSO_1595), EC 3.2.1.86 - Shigella sonnei Ss046; GenBank AAZ88293.1; UniProt Q3Z1R9
β-glucosidase (SMc03160), EC 3.2.1.21 - Sinorhizobium meliloti 1021; GenBank CAC47470.1; UniProt Q92LX2
β-glucosidase (Bgl1), EC 3.2.1.21 - Sphingomonas paucimobilis; GenBank AAG59862.1; UniProt Q9APE3
β-glucosidase (BglSp), EC 3.2.1.21 - Sphingomonas sp. 2F2; GenBank ADY18331.1; UniProt F1JZ12
ginsenoside β-glucosidase (Sala_1019), EC 3.2.1.21 - Sphingopyxis alaskensis RB2256; GenBank ABF52736.1; UniProt Q1GUD6
6-P-β-galactosidase (SAV2189), EC 3.2.1.85 - Staphylococcus aureus subsp. aureus Mu50; GenBank AAA26650.1; UniProt P11175, P67767
6-P-β-galactosidase (LacG), EC 3.2.1.85 - Streptococcus mutans UA130; GenBank AAA16450.1; UniProt P50978
6-P-β-glucosidase (BglA;SMU.985), EC 3.2.1.86 - Streptococcus mutans UA159; GenBank AAN58686.1; UniProt Q8DUE7
6-P-β-glucosidase (Arb;AscB;SMU.1102), EC 3.2.1.86 - Streptococcus mutans UA159; GenBank AAN58797.1; UniProt Q8DU50
6-P-β-glucosidase (CelA;Bgl;SmBgl;SMU.1601;SMU_1601), EC 3.2.1.86 - Streptococcus mutans UA159; GenBank AAN59243.1; UniProt Q8DT00; PDB 3PN8, 4DDE, 4F66, 4F79, 4GPN
6-P-β-glucosidase (BglA3;SPD_0247), EC 3.2.1.86 - Streptococcus pneumoniae D39; GenBank ABJ54846.1; UniProt A0A0H2ZQ21, Q04MI3
6-P-β-glucosidase (BglA-2; SP0578), EC 3.2.1.86 - Streptococcus pneumoniae TIGR4; GenBank AAK74732.1; UniProt A0A0H2UP35, Q97S37; PDB 4IPL, 4IPN
6-phospho-β-glucosidase (SPy_1599;SPy1599), EC 3.2.1.86 - Streptococcus pyogenes M1 GAS SF370; GenBank AAK34377.1; UniProt Q99YP9; PDB 4B3K, 4B3L, 5FOO
β-glucosidase (SCO1059;SCG22.05), EC 3.2.1.21 - Streptomyces coelicolor A3(2); GenBank CAB95278.1; UniProt Q9K440
β-glucosidase (SCO7558;SC5F1.12), EC 3.2.1.21 - Streptomyces coelicolor A3(2); GenBank CAC16438.1; UniProt Q9F3B7
exo-β-1,2-glucosidase (SGR_2426), EC 3.2.1.21, 3.2.1.- - Streptomyces griseus subsp. griseus NBRC 13350; GenBank BAG19255.1; UniProt B1W1N0; PDB 8KAP, 8KAQ, 9U98
β-glucosidase (Bgsl), EC 3.2.1.21 - Streptomyces rochei A2; GenBank CAA52344.1; UniProt Q55000
β-glucosidase (BcpE1; SCAB_2391), EC 3.2.1.21 - Streptomyces scabiei 87.22; GenBank CBG67455.1; UniProt C9ZEJ6
β-glucosidase (BglC; SCAB_57721), EC 3.2.1.21 - Streptomyces scabiei 87.22; GenBank CBG72797.1; UniProt C9Z448
β-glucosidase (Bgl1; BGL1), EC 3.2.1.21 - Streptomyces sp. GXT6; GenBank AIN35077.1; UniProt A0A088ME52
β-glucosidase (BglNH; BglA1), EC 3.2.1.21 - Streptomyces sp. NH / SCSIO 04578; GenBank AFO59750.1; UniProt I7CPF4
β-glucosidase (Bgl3), EC 3.2.1.21 - Streptomyces sp. QM-B814; GenBank CAA82733.1; UniProt Q59976; PDB 1GNX, 1GON
β-glucosidase (BgluS), EC 3.2.1.21 - Streptomyces sp. RW-2; GenBank UUY85975.1
β-glucosidase (CglT;BglT), EC 3.2.1.21 - Thermoanaerobacter brockii ATCC 53556 / DSM 1457; GenBank CAA91220.1; UniProt Q60026
β-glucosidase (BglA; Te-BglA), EC 3.2.1.21 - Thermoanaerobacter ethanolicus JW 200; GenBank ADD25173.1; UniProt D3Y2V4
β-glycosidase (Thit_0299), EC 3.2.1.23, 3.2.1.86 - Thermoanaerobacter italicus Ab9; GenBank ADD01617.1; UniProt D3T6K4
β-glucosidase (Bgl), EC 3.2.1.21 - Thermoanaerobacterium aotearoense SCUT27 / P8G3#4 / CGMCC 9000; GenBank AKP45355.1; UniProt A0A0H4NXH8
β-glucosidase (TsaBgl; Tsac_2208), EC 3.2.1.21 - Thermoanaerobacterium saccharolyticum JW/SL-YS485; GenBank AFK87212.1; UniProt I3VXG7; PDB 25PT, 7E5J, 8WFT, 8WFU, 8WFV, 8WFW, 8XPC, 8XPD, 8XPE, 9K72, 9K73
β-glucosidase (Bgl;Tthe_1813), EC 3.2.1.21 - Thermoanaerobacterium thermosaccharolyticum DSM 571; GenBank ADL69309.1; UniProt D9TR57
β-glucosidase (Tter_1939), EC 3.2.1.21 - Thermobaculum terrenum ATCC BAA-798; GenBank ACZ42845.1; UniProt D1CGH4
β-glucosidase (BglC) (Bgl1C), EC 3.2.1.21 - Thermobifida fusca ER1; GenBank AAF37730.1; UniProt A0A9P2WRT0, Q9LAV5
β-glucosidase (BglC; BGL; Tfu_0937; Tfu0937) (Bgl1C), EC 3.2.1.21 - Thermobifida fusca YX; GenBank AAZ54975.1; UniProt Q47RE2
β-glucosidase (ThBGL1A) (fragment), EC 3.2.1.21 - Thermobifida halotolerans YIM 90462; GenBank QBC98235.1; UniProt A0A411KY79
β-glucosidase (Tbis_1896), EC 3.2.1.21 - Thermobispora bispora DSM 43833; GenBank ADG88608.1; UniProt D6YBP8
β-glucosidase (Tbis_2605), EC 3.2.1.21 - Thermobispora bispora DSM 43833; GenBank ADG89307.1; UniProt D6Y5B2
β-glucosidase (Tbis_1894), EC 3.2.1.21 - Thermobispora bispora DSM 43833; GenBank ADG88606.1; UniProt D6YBP6
β-glucosidase B / cellobiase (BglB), EC 3.2.1.21 - Thermobispora bispora NRRL 15568; GenBank AAA25311.1; UniProt P38645
cellulose exo-β-1,4-glucosidase (TcBG1; TCEA9_13370), EC 3.2.1.74 - Thermobrachium celere A9; GenBank GFR35525.1
β-glucosidase (trd_1758), EC 3.2.1.21 - Thermomicrobium roseum DSM 5159; GenBank ACM06095.1; UniProt B9L147
β-glucosidase (Bgl1; AaBGL1A), EC 3.2.1.21 - Thermomonospora amylolytica YIM 77502; GenBank QAB08112.1; UniProt A0A3R5T3C0
β-glucosidase (Bgl2; AaBGL2), EC 3.2.1.21 - Thermomonospora amylolytica YIM 77502; GenBank QAB08113.1; UniProt A0A3R5T3D5
β-glucosidase (Tcur_1733), EC 3.2.1.21 - Thermomonospora curvata DSM 43183; GenBank ACY97307.1; UniProt D1AC41
β-glucosidase (THA_775), EC 3.2.1.21 - Thermosipho africanus TCF52B; GenBank ACJ75238.1; UniProt B7IGM4
multi-functionnal β-glucosidase and β-galactosidase (THA_1926), EC 3.2.1.21, 3.2.1.23 - Thermosipho africanus TCF52B; GenBank ACJ76349.1; UniProt B7IEC2
β-glucosidase A (BglA; Tm-BglA; Tmari_1862; E-BGOSTM), EC 3.2.1.21 - Thermotoga maritima MSB8; GenBank CAA52276.1; UniProt G4FGN9, G4XU74, Q08638, R4NU76; PDB 1OD0, 1OIF, 1OIM, 1OIN, 1UZ1, 1W3J, 2CBU, 2CBV, 2CES, 2CET, 2J75, 2J77, 2J78, 2J79, 2J7B, 2J7C, 2J7D, 2J7E, 2J7F, 2J7G, 2J7H, 2JAL, 2VRJ, 2WBG, 2WC3, 2WC4, 5N6S, 5N6T, 5OSS
β-glucosidase A / 1A (BglA; GghA; TnBgl1A; CTN_0782) (Bgl1A), EC 3.2.1.21 - Thermotoga neapolitana DSM 4359; GenBank AAB95492.2; UniProt B9K7M5, O33843, P0C946; PDB 5IDI
β-glucosidase (BG-A;BglA;TCel12;TpBgl1;Tpet_0952), EC 3.2.1.21 - Thermotoga petrophila RKU-1; GenBank ABQ46970.1; UniProt A5IL97
β-glucosidase (Tp-BGL), EC 3.2.1.21 - Thermotoga profunda; GenBank WP_041081105.1; PDB 8Y9Q
β-glycosidase / β-glucosidase (BglT;BglA), EC 3.2.1.21, 3.2.1.23, 3.2.1.38 - Thermus caldophilus GK24; GenBank AAO15361.1; UniProt Q8GHE5
β-glycosidase (tfi β-gly), EC 3.2.1.21, 3.2.1.108 - URL URL Thermus filiformis WAI33 A1; GenBank AAN05440.1; UniProt Q8GEB2
β-glycosidase (Gly), EC 3.2.1.21 - Thermus nonproteolyticus HG102; GenBank AAF36392.1; UniProt Q9L794; PDB 1NP2
β-glycosidase (BglA), EC 3.2.1.21, 3.2.1.23 - Thermus sp. IB-21; GenBank AAN05441.1; UniProt Q8GEB1
β-glycosidase (BglB), EC 3.2.1.21, 3.2.1.23 - Thermus sp. IB-21; GenBank AAN05442.1; UniProt Q8GEB0
β-glucosidase, EC 3.2.1.21 - Thermus sp. Z-1; GenBank BAA86923.1; UniProt Q9RA58
β-glycosidase (Tat), EC 3.2.1.21, 3.2.1.23 - Thermus thermophilus AT-62; GenBank AAN05438.1; UniProt Q8GEB4
β-D-fucosidase (BglT;Bgl;B-gly;Bgly;TTP0042;TT_P0042), EC 3.2.1.21, 3.2.1.38 - Thermus thermophilus HB27; GenBank AAS82372.1; UniProt Q746L1, Q9RA61
β-glycosidase / β-glucosidase (TTHB087), EC 3.2.1.21 - Thermus thermophilus HB8; GenBank AAN05439.1; UniProt Q53W75, Q8GEB3; PDB 1UG6, 4BCE
β-glycosidase (β-gly), EC 3.2.1.21, 3.2.1.38 - Thermus thermophilus HJ6; GenBank ABW87307.1; UniProt A8WAC9
β-glycosidase (β-gly), EC 3.2.1.21, 3.2.1.23 - Thermus thermophilus KNOUC202; GenBank ABI35984.1; UniProt Q0GA07
β-glycosidase (BglT;B-gly), EC 3.2.1.21, 3.2.1.23 - Thermus thermophilus TH125; GenBank AAD32630.2; UniProt Q9RA61; PDB 3ZJK
β-glucosidase (Bgl6;BGL6), EC 3.2.1.21 - uncultured bacterium; GenBank AKH41028.1; UniProt A0A0F7KKB7; PDB 5GNX, 5GNY, 5GNZ
exo-β-1,3-glucanase, EC 3.2.1.58 - uncultured bacterium; GenBank APM84071.1; UniProt A0A1S5SJM8; PDB 8J3M, 8J5L, 8J5M
β-glucosidase (Cen502), EC 3.2.1.21 - uncultured bacterium; GenBank ARM37687.1
β-glucosidase (Bgl1B;PB47B2) (Bgl1B), EC 3.2.1.21 - uncultured bacterium; GenBank ACY09072.1; UniProt D0VEC8
β-glucosidase (Bgl1A; PB42H12) (Bgl1A), EC 3.2.1.21 - uncultured bacterium; GenBank ADD96762.1; UniProt D5KX75
β-glucosidase (BglMKg;Bgl1;pBADinsMK), EC 3.2.1.21 - uncultured bacterium; GenBank ADI56259.2; UniProt D7RTU9
β-glucosidase (Bgl1317), EC 3.2.1.21 - uncultured bacterium; GenBank QCG75868.1; UniProt A0A4D6T7S3, A0A5H1ZR35; PDB 6IER
β-glucosidase (Bgl15), EC 3.2.1.21 - uncultured bacterium; GenBank QED88370.1; UniProt A0A5B9BHU3; PDB 6JFP
β-glucosidase (Bgl1; PersiBGL1), EC 3.2.1.21 - uncultured bacterium; GenBank QJT73065.1; UniProt A0A7D3P6K6